Fatty acid beta-oxidation in Shewanella psychrophila

Class: Lipid metabolism. Proteins placed by automatic annotation (unreviewed entries).

Member: enoyl-CoA hydratase (EC 4.2.1.17); 3-hydroxyacyl-CoA dehydrogenase (EC 1.1.1.35); 3-hydroxybutyryl-CoA epimerase (EC 5.1.2.3). Genes: fadJ (Sps_01792, A0A1S6HN57)
  a (3S)-3-hydroxyacyl-CoA = a (2E)-enoyl-CoA + H2O [RHEA:16105]
  a (3S)-3-hydroxyacyl-CoA + NAD(+) = a 3-oxoacyl-CoA + NADH + H(+) [RHEA:22432]
  a 4-saturated-(3S)-3-hydroxyacyl-CoA = a (3E)-enoyl-CoA + H2O [RHEA:20724]
  (3S)-3-hydroxybutanoyl-CoA = (3R)-3-hydroxybutanoyl-CoA [RHEA:21760]
Member: enoyl-CoA hydratase (EC 4.2.1.17); 3-hydroxyacyl-CoA dehydrogenase (EC 1.1.1.35); 3-hydroxybutyryl-CoA epimerase (EC 5.1.2.3); Delta(3)-Delta(2)-enoyl-CoA isomerase (EC 5.3.3.8). Genes: fadB (Sps_00056, A0A1S6HIC9)
  a (3S)-3-hydroxyacyl-CoA = a (2E)-enoyl-CoA + H2O [RHEA:16105]
  a (3S)-3-hydroxyacyl-CoA + NAD(+) = a 3-oxoacyl-CoA + NADH + H(+) [RHEA:22432]
  a 4-saturated-(3S)-3-hydroxyacyl-CoA = a (3E)-enoyl-CoA + H2O [RHEA:20724]
  (3S)-3-hydroxybutanoyl-CoA = (3R)-3-hydroxybutanoyl-CoA [RHEA:21760]
  a (3E)-enoyl-CoA = a 4-saturated (2E)-enoyl-CoA [RHEA:45228]
  a (3Z)-enoyl-CoA = a 4-saturated (2E)-enoyl-CoA [RHEA:45900]
Member: long-chain-acyl-CoA dehydrogenase (EC 1.3.8.8); medium-chain acyl-CoA dehydrogenase (EC 1.3.8.7). Genes: Sps_01125 (A0A1S6HLB3), Sps_01195 (A0A1S6HLF9), Sps_03902 (A0A1S6HTX5)
  a long-chain 2,3-saturated fatty acyl-CoA + oxidized [electron-transfer flavoprotein] + H(+) = a long-chain (2E)-enoyl-CoA + reduced [electron-transfer flavoprotein] [RHEA:17721]
  a medium-chain 2,3-saturated fatty acyl-CoA + oxidized [electron-transfer flavoprotein] + H(+) = a medium-chain (2E)-enoyl-CoA + reduced [electron-transfer flavoprotein] [RHEA:14477]
Member: acetyl-CoA C-acyltransferase (EC 2.3.1.16). Genes: fadA (Sps_00055, A0A1S6HID3), fadI (Sps_01793, A0A1S6HN66)
  an acyl-CoA + acetyl-CoA = a 3-oxoacyl-CoA + CoA [RHEA:21564]
